A KEGG organism pathway
Organism: Ahniella affigens (Prokaryotes > Bacteria > other Gammaproteobacteria > Ahniella)
Derived from the reference map by orthology, which does not show that the pathway is active here.

Reactions:
Succinate + Quinone => Fumarate + Hydroquinone. Quinone + Succinate <=> Hydroquinone + Fumarate (R02164, EC 1.3.5.1). Catalysed by succinate dehydrogenase flavoprotein subunit: C7S18_07315; succinate dehydrogenase iron-sulfur subunit: C7S18_07325; succinate dehydrogenase cytochrome b subunit: sdhC (C7S18_07305); succinate dehydrogenase membrane anchor subunit: sdhD (C7S18_07310).
Ubiquinone + NADH + H+ => Ubiquinol + NAD+. Ubiquinone + NADH + H+ + 4 H+ <=> Ubiquinol + NAD+ + 4 H+ (R11945, EC 7.1.1.2). Catalysed by NADH-quinone oxidoreductase subunit A: C7S18_08995; NADH-quinone oxidoreductase subunit B: C7S18_08990; NADH-quinone oxidoreductase subunit C: C7S18_08985; NADH-quinone oxidoreductase subunit D: C7S18_08980; NADH-quinone oxidoreductase subunit E: C7S18_08975; NADH-quinone oxidoreductase subunit F: C7S18_08970; NADH-quinone oxidoreductase subunit G: C7S18_08965; NADH-quinone oxidoreductase subunit H: C7S18_08960; NADH-quinone oxidoreductase subunit I: C7S18_08955; NADH-quinone oxidoreductase subunit J: C7S18_08950; NADH-quinone oxidoreductase subunit K: C7S18_08945; NADH-quinone oxidoreductase subunit L: C7S18_08940; NADH-quinone oxidoreductase subunit M: C7S18_08935; NADH-quinone oxidoreductase subunit N: C7S18_08930.

Other genes on the map:
C7S18_21975: FAD-dependent oxidoreductase [K03885; EC 1.6.5.9]
petA (C7S18_13795): ubiquinol-cytochrome c reductase iron-sulfur subunit [K00411; EC 7.1.1.8]
C7S18_13790: cytochrome b [K00412]
C7S18_13785: cytochrome c1 [K00413]
C7S18_17525: protoheme IX farnesyltransferase [K02257; EC 2.5.1.141]
C7S18_15890: cytochrome c oxidase subunit 3 [K02276; EC 7.1.1.9]
ctaD (C7S18_15900): cytochrome c oxidase subunit I [K02274; EC 7.1.1.9]
coxB (C7S18_15905): cytochrome c oxidase subunit II [K02275; EC 7.1.1.9]
C7S18_15895: cytochrome c oxidase assembly protein [K02258]
C7S18_15150: heme A synthase [K02259; EC 1.17.99.9]
ccoN (C7S18_15145): cytochrome-c oxidase, cbb3-type subunit I [K00404; EC 7.1.1.9]
ccoO (C7S18_15140): cytochrome-c oxidase, cbb3-type subunit II [K00405]
C7S18_15135: CcoQ/FixQ family Cbb3-type cytochrome c oxidase assembly chaperone [K00407]
ccoP (C7S18_15130): cytochrome-c oxidase, cbb3-type subunit III [K00406]
C7S18_06720: cytochrome ubiquinol oxidase subunit I [K00425; EC 7.1.1.7]
C7S18_06715: cytochrome BD ubiquinol oxidase subunit II [K00426; EC 7.1.1.7]
C7S18_23210: F0F1 ATP synthase subunit alpha [K02111; EC 7.1.2.2, 7.2.2.1]
atpD (C7S18_23220): F0F1 ATP synthase subunit beta [K02112; EC 7.1.2.2, 7.2.2.1]
C7S18_23215: F0F1 ATP synthase subunit gamma [K02115]
C7S18_23205: F0F1 ATP synthase subunit delta [K02113]
C7S18_23225: F0F1 ATP synthase subunit epsilon [K02114]
C7S18_23190: F0F1 ATP synthase subunit A [K02108]
C7S18_23200: F0F1 ATP synthase subunit B [K02109]
C7S18_23195: F0F1 ATP synthase subunit C [K02110]
C7S18_14015: inorganic diphosphatase [K01507; EC 3.6.1.1]
ppk1 (C7S18_16670): polyphosphate kinase 1 [K00937; EC 2.7.4.1]
ppk2 (C7S18_16450): polyphosphate kinase 2 [K22468; EC 2.7.4.34]
ppk2 (C7S18_21250): polyphosphate kinase 2 [K22468; EC 2.7.4.34]

Name of this pathway: Oxidative phosphorylation - Ahniella affigens
KEGG pathway xba00190
Class: Metabolism > Energy metabolism

Modules complete in this genome:
Cytochrome c oxidase, cbb3-type (M00156)
NADH:quinone oxidoreductase, prokaryotes (M00144)
Succinate dehydrogenase, prokaryotes (M00149)
Cytochrome bc1 complex respiratory unit (M00151)
Cytochrome c oxidase, prokaryotes (M00155)
F-type ATPase, prokaryotes and chloroplasts (M00157)
